# Pyruvate metabolism - Mycolicibacterium arabiense
KEGG pathway marz00620
Organism: Mycolicibacterium arabiense (Prokaryotes > Bacteria > Actinomycetota > Mycolicibacterium)
Genes are placed on KEGG's reference pathway by orthology. The organism may not use every step.
Class: Metabolism > Carbohydrate metabolism

Pyruvate oxidation, pyruvate => acetyl-CoA (module M00307, complete in this genome)
(1) Pyruvate + Thiamin diphosphate => 2-(alpha-Hydroxyethyl)thiamine diphosphate. Pyruvate + Thiamin diphosphate <=> 2-(alpha-Hydroxyethyl)thiamine diphosphate + CO2 (R00014, EC 1.2.4.1). Catalysed by pyruvate dehydrogenase E1 component: MARA_34510, aceE (MARA_61390).
(2) 2-(alpha-Hydroxyethyl)thiamine diphosphate + Enzyme N6-(lipoyl)lysine <=> [Dihydrolipoyllysine-residue acetyltransferase] S-acetyldihydrolipoyllysine + Thiamin diphosphate (R03270, EC 1.2.4.1). Catalysed by pyruvate dehydrogenase E1 component: MARA_34510, aceE.
(3) [Dihydrolipoyllysine-residue acetyltransferase] S-acetyldihydrolipoyllysine <=> Acetyl-CoA + Enzyme N6-(dihydrolipoyl)lysine. Acetyl-CoA + Enzyme N6-(dihydrolipoyl)lysine <=> CoA + [Dihydrolipoyllysine-residue acetyltransferase] S-acetyldihydrolipoyllysine (R02569, EC 2.3.1.12). Catalysed by pyruvate dehydrogenase E2 component (dihydrolipoyllysine-residue acetyltransferase): MARA_04830.
Alternative to steps 1-3: Pyruvate => Acetyl-CoA. Pyruvate + CoA + NAD+ <=> Acetyl-CoA + CO2 + NADH + H+ (R00209, EC 1.2.1.104). Catalysed by pyruvate dehydrogenase E1 component: MARA_34510, aceE; dihydrolipoyl dehydrogenase: lpdA (MARA_31710); pyruvate dehydrogenase E2 component (dihydrolipoyllysine-residue acetyltransferase): MARA_04830. Alternatively: 2 Reduced ferredoxin + Acetyl-CoA + CO2 + 2 H+ <=> 2 Oxidized ferredoxin + Pyruvate + CoA (R01196, EC 1.2.7.11). Catalysed by 2-oxoglutarate/2-oxoacid ferredoxin oxidoreductase subunit alpha: MARA_59640; 2-oxoglutarate/2-oxoacid ferredoxin oxidoreductase subunit beta: MARA_59650.
(4) Enzyme N6-(dihydrolipoyl)lysine <=> Enzyme N6-(lipoyl)lysine. Enzyme N6-(dihydrolipoyl)lysine + NAD+ <=> Enzyme N6-(lipoyl)lysine + NADH + H+ (R07618, EC 1.8.1.4). Catalysed by dihydrolipoyl dehydrogenase: lpdA.

Phosphate acetyltransferase-acetate kinase pathway, acetyl-CoA => acetate (module M00579, complete in this genome)
(1) Acetyl-CoA <=> Acetyl phosphate. Acetyl-CoA + Orthophosphate <=> CoA + Acetyl phosphate (R00230, EC 2.3.1.8). Catalysed by phosphate acetyltransferase: pta (MARA_32550).
(2) Acetyl phosphate <=> Acetate. ATP + Acetate <=> ADP + Acetyl phosphate (R00315, EC 2.7.2.1). Catalysed by acetate kinase: ackA (MARA_32540).

C4-dicarboxylic acid cycle, NADP - malic enzyme type (module M00172, partly present)
(1) Phosphoenolpyruvate => Oxaloacetate. Orthophosphate + Oxaloacetate <=> H2O + Phosphoenolpyruvate + CO2 (R00345, EC 4.1.1.31). Catalysed by phosphoenolpyruvate carboxylase: ppc (MARA_13630).
(2) Oxaloacetate <=> (S)-Malate. Reaction R00343. No gene is listed for this step.
(3) (S)-Malate <=> Pyruvate + CO2. Reaction R00216. No gene is listed for this step.
(4) Pyruvate <=> Phosphoenolpyruvate. ATP + Pyruvate + Orthophosphate <=> AMP + Phosphoenolpyruvate + Diphosphate (R00206, EC 2.7.9.1). Catalysed by pyruvate, orthophosphate dikinase: ppdK (MARA_37210).

Further reactions
Phosphoenolpyruvate => Pyruvate. ATP + Pyruvate <=> ADP + Phosphoenolpyruvate (R00200, EC 2.7.1.40). Catalysed by pyruvate kinase: pyk (MARA_12410).
Acetyl phosphate => Acetate. Acetyl phosphate + H2O <=> Acetate + Orthophosphate (R00317, EC 3.6.1.7). Catalysed by acylphosphatase: acyP (MARA_18900).
Acetate <=> Acetyl adenylate. ATP + Acetate <=> Diphosphate + Acetyl adenylate (R00316, EC 6.2.1.1). Catalysed by acetyl-CoA synthetase: acsA_1 (MARA_00950), acsA_2 (MARA_01970), MARA_02380, MARA_46360, MARA_50880.
Acetyl adenylate <=> Acetyl-CoA. Acetyl adenylate + CoA <=> AMP + Acetyl-CoA (R00236, EC 6.2.1.1). Catalysed by acetyl-CoA synthetase: acsA_1, acsA_2, MARA_02380, MARA_46360, MARA_50880.
Acetyl-CoA => Acetoacetyl-CoA. 2 Acetyl-CoA <=> CoA + Acetoacetyl-CoA (R00238, EC 2.3.1.9). Catalysed by acetyl-CoA C-acetyltransferase: MARA_09680, MARA_20810, MARA_20850, MARA_29820, MARA_35380, MARA_48610, MARA_50140, MARA_51110, MARA_51730, MARA_53960, MARA_57030.
Acetyl-CoA => (S)-Malate. (S)-Malate + CoA <=> Acetyl-CoA + H2O + Glyoxylate (R00472, EC 2.3.3.9). Catalysed by malate synthase: glcB_1 (MARA_00860), glcB_2 (MARA_09950).
(S)-Malate <=> Pyruvate. (S)-Malate + NAD+ <=> Pyruvate + CO2 + NADH + H+ (R00214, EC 1.1.1.38). Catalysed by malate dehydrogenase (oxaloacetate-decarboxylating): MARA_55660.
Pyruvate => Oxaloacetate. ATP + Pyruvate + HCO3- <=> ADP + Orthophosphate + Oxaloacetate (R00344, EC 6.4.1.1). Catalysed by pyruvate carboxylase: pyc (MARA_18990).
Pyruvate => Acetate. Pyruvate + Ubiquinone + H2O <=> Acetate + Ubiquinol + CO2 (R03145, EC 1.2.5.1). Catalysed by pyruvate dehydrogenase (quinone): MARA_29720.
Acetyl-CoA => Malonyl-CoA. ATP + Acetyl-CoA + HCO3- <=> ADP + Orthophosphate + Malonyl-CoA (R00742, EC 6.4.1.2). Catalysed by acetyl-CoA carboxylase biotin carboxyl carrier protein: MARA_23710; acetyl-CoA/propionyl-CoA/long-chain acyl-CoA carboxylase, biotin carboxylase, biotin carboxyl carrier protein: MARA_24700; acetyl-CoA/propionyl-CoA carboxylase carboxyl transferase subunit: MARA_61330.
Acetyl-CoA => alpha-Isopropylmalate. alpha-Isopropylmalate + CoA <=> Acetyl-CoA + 3-Methyl-2-oxobutanoic acid + H2O (R01213, EC 2.3.3.13). Catalysed by 2-isopropylmalate synthase: leuA (MARA_45700).
Phosphoenolpyruvate => Pyruvate. Nucleoside triphosphate + Pyruvate <=> NDP + Phosphoenolpyruvate (R02320, EC 2.7.1.40). Catalysed by pyruvate kinase: pyk.
Oxaloacetate <=> Phosphoenolpyruvate. GTP + Oxaloacetate <=> GDP + Phosphoenolpyruvate + CO2 (R00431, EC 4.1.1.32). Catalysed by phosphoenolpyruvate carboxykinase (GTP): pckG (MARA_36370).
Oxaloacetate <=> Phosphoenolpyruvate. ITP + Oxaloacetate <=> IDP + Phosphoenolpyruvate + CO2 (R00726, EC 4.1.1.32). Catalysed by phosphoenolpyruvate carboxykinase (GTP): pckG.
(S)-Malate <=> Fumarate. (S)-Malate <=> Fumarate + H2O (R01082, EC 4.2.1.2). Catalysed by fumarate hydratase, class II: MARA_00790, fumC (MARA_54240).
(S)-Malate <=> Oxaloacetate. (S)-Malate + FAD <=> Oxaloacetate + FADH2 (R01257, EC 1.1.5.4). Catalysed by malate dehydrogenase (quinone): mqo (MARA_17660).
(S)-Lactate => Pyruvate. (S)-Lactate + 2 Ferricytochrome c <=> Pyruvate + 2 Ferrocytochrome c + 2 H+ (R00196, EC 1.1.2.3). Catalysed by L-lactate dehydrogenase (cytochrome): lldD2 (MARA_09620).
(S)-Lactate => Acetate. (S)-Lactate + Oxygen <=> Acetate + CO2 + H2O (R00319, EC 1.13.12.4). Catalysed by lactate 2-monooxygenase: MARA_18350, lctB (MARA_41370).
Ethanol <=> Acetaldehyde. Ethanol + NADP+ <=> Acetaldehyde + NADPH + H+ (R00746, EC 1.1.1.2). Catalysed by alcohol dehydrogenase (NADP+): adhC2 (MARA_20210), adh (MARA_20220).
Acetaldehyde <=> Acetyl-CoA. Acetaldehyde + CoA + NAD+ <=> Acetyl-CoA + NADH + H+ (R00228, EC 1.2.1.10). Catalysed by acetaldehyde dehydrogenase (acetylating): MARA_45350; acetaldehyde dehydrogenase: MARA_21760, MARA_48400.
Acetaldehyde <=> Acetate. Acetaldehyde + NAD+ + H2O <=> Acetate + NADH + H+ (R00710, EC 1.2.1.3). Catalysed by aldehyde dehydrogenase (NAD+): MARA_18150, MARA_24950, MARA_29110, MARA_35660, MARA_37320, MARA_49310, MARA_58330.
Acetaldehyde <=> Acetate. Acetaldehyde + NADP+ + H2O <=> Acetate + NADPH + H+ (R00711, EC 1.2.1.-). Catalysed by aldehyde dehydrogenase: MARA_26950.
Ethanol <=> Acetaldehyde. Ethanol + NAD+ <=> Acetaldehyde + NADH + H+ (R00754, EC 1.1.1.1). Catalysed by S-(hydroxymethyl)glutathione dehydrogenase / alcohol dehydrogenase: MARA_36700, MARA_49240.
(R)-S-Lactoylglutathione => (R)-Lactate. (R)-S-Lactoylglutathione + H2O <=> Glutathione + (R)-Lactate (R01736, EC 3.1.2.6). Catalysed by hydroxyacylglutathione hydrolase: MARA_14790.

Modules complete in this genome
Phosphate acetyltransferase-acetate kinase pathway, acetyl-CoA => acetate (M00579)
Pyruvate oxidation, pyruvate => acetyl-CoA (M00307)
